EMBL GEMs Elstera litoralis Dia 1: Oxidative Phosphorylation
Organism: Elstera litoralis Dia 1
8 reactions and 12 genes.
The model file names no subsystems; reactions are grouped by the subsystem or pathway that their identifiers have in BiGG, VMH, KEGG or MetaCyc, so a group may be only a fragment of its pathway.

reaction | equation | compartment | EC | gene rule | PMID
CA2abc: Calcium transport via ABC system | ATP [cytosol] + H2O [cytosol] + Calcium [extracellular space] -> ADP [cytosol] + Calcium [cytosol] + H+ [cytosol] + Phosphate [cytosol] | several | 3.6.3.8 | WP_052711549.1 | -
G3PD5: Glycerol-3-phosphate dehydrogenase (ubiquinone-8) | Glycerol 3-phosphate + Ubiquinone-8 -> Dihydroxyacetone phosphate + Ubiquinol-8 | cytosol | - | WP_045774949.1 | -
GLCDpp: Glucose dehydrogenase (ubiquinone-8 as acceptor) (periplasm) | Ubiquinone-8 [cytosol] + D-Glucose [periplasm] + H2O [periplasm] -> Ubiquinol-8 [cytosol] + D-Gluconate [periplasm] + H+ [periplasm] | several | - | WP_084627534.1 | -
NADPHQR2: NADPH Quinone Reductase (Ubiquinone-8) | H+ + NADPH + Ubiquinone-8 -> NADP+ + Ubiquinol-8 | cytosol | - | WP_045774136.1 or WP_045774940.1 | -
NTRIR2x: Nitrite Reductase (NADH) | 5 H+ + 3 NADH + Nitrite -> 2 H2O + 3 NAD+ + Ammonium | cytosol | 1.7.1.4 | WP_045774697.1 and WP_045774698.1 | -
QRr | H+ + NADPH + Ubiquinone -> NADP+ + Ubiquinol | cytosol | - | WP_052711415.1 | -
TETDHpp3: Tetrathionate Dehydrogenase ubiquinone 8  periplasm | Ubiquinol-8 [cytosol] + Tetrathionate [periplasm] -> Ubiquinone-8 [cytosol] + 2 H+ [periplasm] + 2 Thiosulfate [periplasm] | several | - | - | -
TRDR: Thioredoxin reductase (NADPH) | H+ + NADPH + Oxidized thioredoxin -> NADP+ + Reduced thioredoxin | cytosol | 1.8.1.9 | WP_045774352.1 or WP_045774449.1 or WP_045775049.1 or (WP_045774352.1 and WP_045775049.1) or (WP_045775049.1 and WP_045776634.1) | -

Genes: WP_052711549.1, WP_045774949.1, WP_084627534.1, WP_045774136.1, WP_045774940.1, WP_045774697.1, WP_045774698.1, WP_052711415.1, WP_045774352.1, WP_045774449.1, WP_045775049.1, WP_045776634.1